MapMan bin: RNA processing > RNA 3'-end processing > mRNA polyadenylation > Cleavage Factor II (CF-IIm) complex > component Pcf11
Species: Oryza alta
Database: MapMan bin assignment (PLAZA 5.0)
Identifier: 16.3.1.5.2
Parent bin: RNA processing > RNA 3'-end processing > mRNA polyadenylation > Cleavage Factor II (CF-IIm) complex

Genes assigned to this bin (4):
GWHGAZTO046987, GWHGAZTO093788, GWHGAZTO052788, GWHGAZTO099177
